# Chloroalkane and chloroalkene degradation - Gemella sanguinis
KEGG pathway gsa00625
Organism: Gemella sanguinis (Prokaryotes > Bacteria > Bacilli > Gemella)
Derived from the reference map by orthology, which does not show that the pathway is active here.
Only part of this genome's gene assignments is listed here.
Class: Metabolism > Xenobiotics biodegradation and metabolism

Reactions
Chloroacetaldehyde => Chloroacetic acid. Chloroacetaldehyde + NAD+ + H2O <=> Chloroacetic acid + NADH + H+ (R05286, EC 1.2.1.3). Catalysed by aldehyde dehydrogenase (NAD+): FOC50_00740.
Chloroacetic acid => Glycolate. Chloroacetic acid + H2O <=> Glycolate + Hydrochloric acid (R05287, EC 3.8.1.2). Catalysed by 2-haloacid dehalogenase: FOC50_01225.
trans-3-Chloroallyl aldehyde => trans-3-Chloroacrylic acid. trans-3-Chloroallyl aldehyde + H2O <=> trans-3-Chloroacrylic acid + 2 H+ (R05237, EC 1.2.1.3). Catalysed by aldehyde dehydrogenase (NAD+): FOC50_00740.
cis-3-Chloroallyl aldehyde => cis-3-Chloroacrylic acid. cis-3-Chloroallyl aldehyde + H2O <=> cis-3-Chloroacrylic acid + 2 H+ (R05238, EC 1.2.1.3). Catalysed by aldehyde dehydrogenase (NAD+): FOC50_00740.
